Reactions with no subsystem in Gluconobacter oxydans H24
Subsystem of EMBL GEMs Gluconobacter oxydans H24, a genome-scale metabolic model of Gluconobacter oxydans H24. It holds 7 reactions and 6 genes.

1. 4 carboxymuconolactone decarboxylase, EC 4.1.1.44
   4-Carboxymuconolactone => CO2 + H+ + 5-Oxo-4,5-dihydrofuran-2-acetate  (cytosol)

2. Glutaredoxin reductase, EC 1.8.4.2
   Glutaredoxin (oxidized) + 2 Reduced glutathione => Glutaredoxin (reduced) + Oxidized glutathione  (cytosol)
   Genes: WP_007281919.1 or WP_015073370.1 or WP_015073923.1

3. SCYSSL
   2 Reduced glutathione + S-Sulfo-L-cysteine <=> L-Cysteine + Oxidized glutathione + H+ + Sulfite  (cytosol)

4. Biomass reaction
   0.000215957 10-Formyltetrahydrofolate + 0.497466 L-Alanine + 0.000215957 S-Adenosyl-L-methionine + 0.286451 L-Arginine + 0.233442 L-Asparagine + 0.233442 L-Aspartate + 52.4155 ATP + 0.00504062 Calcium + 0.00504062 Chloride + 0.000557809 CoA + 9.68419e-05 Co2+ + 0.129292 CTP + 0.000686609 Cu2+ + 0.0886878 L-Cysteine + 0.0253397 DATP + 0.0261638 DCTP + 0.0261638 DGTP + 0.0253397 DTTP + 0.000215957 FAD + 0.00650293 Fe2+ + 0.00756142 Fe3+ + 0.254849 L-Glutamine + 0.254849 L-Glutamate + 0.59329 Glycine + 0.208303 GTP + 47.0666 H2O + 0.0917461 L-Histidine + 0.281354 L-Isoleucine + 0.189029 Potassium + 0.436303 L-Leucine + 0.332324 L-Lysine + 0.148832 L-Methionine + 0.00840103 Magnesium + 0.000215957 5,10-Methylenetetrahydrofolate + 0.000669178 Mn2+ + 9.68419e-05 Menaquinol 8 + 0.00177318 NAD+ + 0.000432883 NADP+ + 0.179414 L-Phenylalanine + 0.214074 L-Proline + 0.000215957 Pyridoxal 5'-phosphate + 0.000215957 Riboflavin + 0.208977 L-Serine + 0.004201 Sulfate + 0.000215957 5,6,7,8-Tetrahydrofolate + 0.000215957 Thiamine diphosphate + 0.245675 L-Threonine + 0.0550478 L-Tryptophan + 0.133541 L-Tyrosine + 0.0968419 Undecaprenyl-diphospho-N-acetylmuramoyl-(N-acetylglucosamine)-L-ala-D-glu-meso-2,6-diaminopimeloyl-D-ala-D-ala + 0.139553 UTP + 0.409798 L-Valine + 0.000330231 Zinc => 52.2462 ADP + 52.2462 H+ + 52.242 Phosphate + 0.749462 Diphosphate  (cytosol)

5. Nicotinate phosphoribosyltransferase
   Nicotinate D-ribonucleotide + Diphosphate <=> H+ + Nicotinate + 5-Phospho-alpha-D-ribose 1-diphosphate  (cytosol)

6. Phosphoglycerate kinase
   3-Phospho-D-glyceroyl phosphate + ADP <=> 3-Phospho-D-glycerate + ATP  (cytosol)
   Genes: WP_007284126.1

7. Phosphoglycerate mutase, EC 5.4.2.12
   3-Phospho-D-glycerate <=> D-Glycerate 2-phosphate  (cytosol)
   Genes: WP_015072975.1 or WP_016738088.1

Genes: WP_007281919.1, WP_015073370.1, WP_015073923.1, WP_007284126.1, WP_015072975.1, WP_016738088.1